Organism: Secale cereale
Source: MapMan bin assignment (PLAZA 5.0)

Genes assigned to this bin (3):
- GWHGASIY018558
- GWHGASIY019760
- GWHGASIY025125

MapMan bin: RNA biosynthesis > transcriptional regulation > GRF-GIF transcription factor complex > cofactor component GIF
Identifier: 15.5.50.2
Parent bin: RNA biosynthesis > transcriptional regulation > GRF-GIF transcription factor complex
